Glyoxylate and dicarboxylate metabolism in Robertkochia solimangrovi
Subsystem of 2213046.3 (emmamglass/ProbioticsAndWomensHealth), a genome-scale metabolic model of Robertkochia solimangrovi. It holds 8 reactions and 13 genes.
The model file names no subsystems; reactions are grouped by the subsystem or pathway that their identifiers have in BiGG, VMH, KEGG or MetaCyc, so a group may be only a fragment of its pathway.
Gene identifiers with a prefix, such as gaa:HX109_16200, appear to be sequence matches in KEGG and can belong to other species.

1. 2-Keto-4-Hydroxyglutaric Aldolase (rxn18964_c), EC 4.1.3.16, 4.1.3.42
   4-Hydroxy-2-oxoglutarate ⇌ Pyruvate + Glyoxalate  (cytosol)
   Genes: gaa:HX109_16200

2. Glycolate dehydrogenase (NAD) (rxn34300_c), EC 1.1.1.26, 1.1.1.29, 1.1.99.14
   NAD + Glycolate ⇌ NADH + Glyoxalate + H+  (cytosol)
   Genes: spsc:E2P86_06035

3. (2S)-ethylmalonyl-CoA epimerase (rxn16825_c), EC 5.1.99.1
   Ethylmalonyl-CoA ⇌ (2R)-ethylmalonyl-CoA  (cytosol)
   Genes: gaa:HX109_06050

4. Formyltetrahydrofolate Hydrolase (rxn32194_c), EC 3.5.1.10
   H2O + 10-Formyltetrahydrofolate ⇌ Formate + H+ + Tetrahydrofolate  (cytosol)
   Genes: gaa:HX109_02045

5. Nad+ Oxidoreductase (rxn33328_c), EC 1.17.1.9, 1.2.1.2
   NAD + Formate → NADH + CO2  (cytosol)
   Genes: aau:AAur_1023

6. Aminomethyltransferase (rxn19763_c), EC 1.4.4.2, 1.8.1.4, 2.1.2.10
   Glycine + Tetrahydrofolate + NAD ⇌ 5-10-Methylenetetrahydrofolate + NADH + CO2 + NH3  (cytosol)
   Genes: gaa:HX109_07720 or gaa:HX109_13320 or gaa:HX109_13830 or gaa:HX109_02375 or gaa:HX109_02430

7. Hydroxypyruvate Aldose-Ketose-Isomerase (rxn01015_c), EC 5.3.1.22
   Hydroxypyruvate ⇌ Tartronate semialdehyde  (cytosol)
   Genes: anr:Ana3638_13540 or gaa:HX109_07480

8. CAT (rxn31381_c), EC 1.11.1.21, 1.11.1.6
   2 H2O2 → 2 H2O + O2  (cytosol)
   Genes: mpy:Mpsy_0349

Genes: gaa:HX109_07720, gaa:HX109_13320, gaa:HX109_13830, gaa:HX109_02375, gaa:HX109_02430, gaa:HX109_16200, gaa:HX109_06050, spsc:E2P86_06035, gaa:HX109_02045, anr:Ana3638_13540, gaa:HX109_07480, aau:AAur_1023, mpy:Mpsy_0349